Organism: Panicum hallii
Source: PhalliiCyc enzyme list, placed on PMN pathways by enzyme name (computationally predicted pathway/genome database)

Reactions in order:
1. H2O + β-D-fructose 2,6-bisphosphate => phosphate + β-D-fructofuranose 6-phosphate (EC 3.1.3.46)
   enzyme: fructose-2,6-bisphosphatase, encoded by Pahal.9G501200
   follows step 2
2. β-D-fructofuranose 6-phosphate + ATP => H+ + β-D-fructose 2,6-bisphosphate + ADP (EC 2.7.1.105)
   enzyme: fructose-6P, 2 kinase, encoded by Pahal.3G131900, Pahal.9G501200

Genes (2): Pahal.9G501200, Pahal.3G131900

This is the pathway fructose 2,6-bisphosphate biosynthesis

Identifier: PWY66-423
Pathway class: Metabolic Regulator Biosynthesis
Evidence in the reference record: computational

Summary (from the reference record of this pathway):
General Background Fructose-2,6-bisphosphate is a potent allosteric regulator with dual simultaneous functions. It is an activator of phosphofructokinase and an inhibitor of fructose-1,6-bisphosphatase, the key rate-limiting enzymes of glycolysis and gluconeogenesis, respectively [PMID 1657152, 8393580, 7574501]. In plants β-D-fructose 2,6-bisphosphate is a key regulator of primary carbohydrate metabolism in photosynthetic tissues [PMID 10899575]. An increased concentration of intracellular β-D-fructose 2,6-bisphosphate increases glycolytic flux, while at low concentrations of the metabolite, there is a net increase in gluconeogenic flux [PMID 12379646]. The metabolic role of β-D-fructose 2,6-bisphosphate has great potential for therapeutic intervention in type II diabetes [PMID 11165514]. About this Pathway Mammals and plants have bifunctional 6-phosphofructo-2-kinase/fructose-2,6-bisphosphatases (PFK/FBPases) that catalyze both the synthesis and degradation of β-D-fructose 2,6-bisphosphate due to two independent catalytic domains in a single polypeptide chain. The kinase domain is localized within the amino-terminal part of the enzyme, and the bisphosphatase domain is in the carboxy-terminal region [PMID 16839880].TIGAR, a novel p53-inducible protein, only catalyzes the dephosphorylation of β-D-fructose 2,6-bisphosphate. In fungi two different enzymes catalyze the two functions. It has been suggested that the primary role of the enzyme is protection against oxidative stress [PMID 16839880]. It increases flux through gluconeogenesis, which increases the isomerization of β-D-fructofuranose 6-phosphate to D-glucopyranose 6-phosphate. The latter metabolite is diverted into the pentose phosphate pathway resulting in the generation of NADPH required for glutathione-peroxide redox reactions and glutathione-glutaredoxin redox reactions and production of glutathione, an important anti-oxidant.
